# Circadian rhythm - fly - Agrilus planipennis (emerald ash borer)
KEGG pathway apln04711
Organism: Agrilus planipennis (emerald ash borer) (Eukaryotes > Animals > Insects > Coleoptera)
The steps and any description are KEGG's general ones. This genome's genes are matched to them by orthology.
Class: Organismal Systems > Environmental adaptation

[Interactions and regulation (reference wiring, genes placed by orthology)]
  108736247 [CSNK1E] phosphorylates 108732907 [PER2].
  108732907 [PER2] activates the complex of tim + 108736247 [CSNK1E] + 108732907 [PER2].
  The complex of tim + 108736247 [CSNK1E] + 108732907 [PER2] changes state to the complex of 108736247 [CSNK1E] + 108732907 [PER2] + tim.
  The complex of 108736247 [CSNK1E] + 108732907 [PER2] + tim changes state to the complex of 108736247 [CSNK1E] + 108732907 [PER2].
  The complex of 108736247 [CSNK1E] + 108732907 [PER2] inhibits the complex of cyc + Clk.
  The complex of cyc + Clk induces expression of 108732907 [PER2], cwo, vri, Pdp1 and tim.
  Pdp1 induces expression of Clk and cyc.
  vri represses expression of Clk and cyc.
  tim activates the complex of tim + 108736247 [CSNK1E] + 108732907 [PER2].
  The complex of Lsm12a + 108734846 [ATXN2] + 108739314 [TYF] indirectly activates 108732907 [PER2].
  108740221 [GSK3B] phosphorylates tim.

[Genes]
  108736247: casein kinase I isoform X1 [K08960; EC 2.7.11.1]
  108732907: period circadian protein-like isoform X1 [K02633]
  Lsm12a (108744137): protein LSM12 homolog A [K23643]
  108734846: ataxin-2 homolog isoform X1 [K23625]
  108739314: probable serine/threonine-protein kinase DDB_G0282963 isoform X1 [K23644]
  tim (108745019): protein timeless [K12074]
  Clk (108737163): circadian locomoter output cycles protein kaput [K02223; EC 2.3.1.48]
  cyc (108740742): protein cycle isoform X1 [K02296]
  cwo (108738678): transcription factor cwo isoform X1 [K27237]
  vri (108735244): nuclear factor interleukin-3-regulated protein isoform X1 [K12114]
  Pdp1 (108736695): hepatic leukemia factor isoform X1 [K09057]
  108740221: glycogen synthase kinase-3 beta isoform X1 [K03083; EC 2.7.11.26]
